Tricarboxylic acid cycle in Aquabacterium lacunae

Class: Carbohydrate metabolism. Proteins placed by automatic annotation (unreviewed entries).

Sub-pathway: isocitrate from oxaloacetate
Step 1 of 2: citrate synthase (unknown stereospecificity) (EC 2.3.3.16); citrate (Si)-synthase (EC 2.3.3.1). Genes: gltA (EYS42_06845, A0A4Q9H4C8)
  oxaloacetate + acetyl-CoA + H2O = citrate + CoA + H(+) [RHEA:16845]
Step 1 of 2: citrate synthase (unknown stereospecificity) (EC 2.3.3.16); citrate (Si)-synthase (EC 2.3.3.1); 2-methylcitrate synthase (EC 2.3.3.5). Genes: EYS42_06920 (A0A4Q9H0R7)
  oxaloacetate + acetyl-CoA + H2O = citrate + CoA + H(+) [RHEA:16845]
  propanoyl-CoA + oxaloacetate + H2O = (2S,3S)-2-methylcitrate + CoA + H(+) [RHEA:23780]
Step 2 of 2: aconitate hydratase (EC 4.2.1.3); 2-methylisocitrate dehydratase (EC 4.2.1.99). Genes: acnB (EYS42_06950, A0A4Q9H4D7)
  citrate = D-threo-isocitrate [RHEA:10336]
  (2S,3R)-3-hydroxybutane-1,2,3-tricarboxylate = 2-methyl-cis-aconitate + H2O [RHEA:17941]

Sub-pathway: succinate from succinyl-CoA (ligase route)
Step 1 of 1: succinate--CoA ligase (ADP-forming) (EC 6.2.1.5); succinate--CoA ligase (GDP-forming) (EC 6.2.1.4). Genes: sucC (EYS42_08410, A0A4Q9H4T3), sucD (EYS42_08405, A0A4V2JFU2)
  succinate + ATP + CoA = succinyl-CoA + ADP + phosphate [RHEA:17661]
  GTP + succinate + CoA = succinyl-CoA + GDP + phosphate [RHEA:22120]

Sub-pathway: fumarate from succinate (eukaryal route)
Step 1 of 1: succinate dehydrogenase (EC 1.3.5.1). Genes: EYS42_06860 (A0A4Q9H161)
  a quinone + succinate = fumarate + a quinol [RHEA:40523]

Not placed at a step:
Other members. Genes: sdhD (EYS42_06865, A0A4Q9H0Q7)
